EMBL GEMs Desulfacinum hydrothermale DSM 13146: Alternate Carbon Metabolism
Organism: Desulfacinum hydrothermale DSM 13146
57 reactions and 58 genes.
The model file names no subsystems; reactions are grouped by the subsystem or pathway that their identifiers have in BiGG, VMH, KEGG or MetaCyc, so a group may be only a fragment of its pathway.

- 5-Dehydro-D-gluconate + H+ + NADPH ⇌ D-Gluconate + NADP+ in the cytosol. 5-dehydro-D-gluconate reductase (EC 1.1.1.69), encoded by WP_084055947.1.
- D-Ribulose 5-phosphate ⇌ D-Arabinose 5-phosphate in the cytosol. Arabinose-5-phosphate isomerase (EC 5.3.1.13), encoded by WP_084058021.1.
- Acetaldehyde + H2O + Ferredoxin (oxidized form 4:2) → Acetate + 3 H+ + Ferredoxin (reduced form 4:2) in the cytosol. Acetaldehyde:ferredoxin oxidoreductase, encoded by WP_084058752.1.
- Butanal + H2O + Ferredoxin (oxidized form 4:2) ⇌ Butyrate (n-C4:0) + 3 H+ + Ferredoxin (reduced form 4:2) in the cytosol. Butyraldehyde:ferredoxin oxidoreductase, encoded by WP_084058752.1.
- (S)-3-Methyl-2-oxopentanoate + CoA + Ferredoxin (oxidized form 4:2) ⇌ CO2 + H+ + 2-Methylbutanoyl-CoA + Ferredoxin (reduced form 4:2) in the cytosol. 3-methyl-2-oxopentanoate dehydrogenase (ferredoxin), no gene assigned.
- N-acetylmuramate 6-phosphate + H2O → N-Acetyl-D-glucosamine 6-phosphate + D-Lactate in the cytosol. N-acetylmuramate 6-phosphate hydrolase (EC 4.2.1.126), no gene assigned.
- Methanol + NAD+ ⇌ Formaldehyde + H+ + NADH in the cytosol. Alcohol dehydrogenase (methanol) (EC 1.1.1.244), encoded by WP_084058748.1.
- D-Glyceraldehyde + H+ + NADH ⇌ Glycerol + NAD+ in the cytosol. Alcohol dehydrogenase (glycerol) (EC 1.1.1.72), encoded by WP_084058751.1.
- ATP + Glycerol → ADP + Glycerol 3-phosphate + H+ in the cytosol. Glycerol kinase (EC 2.7.1.30), encoded by WP_084058289.1.
- Glycerol 3-phosphate + NADP+ ⇌ Dihydroxyacetone phosphate + H+ + NADPH in the cytosol. Glycerol-3-phosphate dehydrogenase (NADP) (EC 1.1.1.94), encoded by WP_084057499.1.
- Dihydroxyacetone phosphate + H2O → Dihydroxyacetone + Phosphate in the cytosol. Alkaline phosphatase (EC 3.1.3.2), encoded by WP_084057540.1.
- D-Tagatose 1,6-biphosphate ⇌ Dihydroxyacetone phosphate + Glyceraldehyde 3-phosphate in the cytosol. Tagatose-bisphosphate aldolase (EC 4.1.2.40), no gene assigned.
- NAD+ + Butanol ⇌ Butanal + H+ + NADH in the cytosol. Alcohol dehydrogenase (butanol) (EC 1.1.1, 1.1.1.-), encoded by WP_084058748.1 or WP_084058751.1.
- Acetaldehyde + H2O + NAD+ → Acetate + 2 H+ + NADH in the cytosol. Aldehyde dehydrogenase (acetaldehyde, NAD) (EC 1.2.1.5), encoded by WP_084057735.1.
- D Arabinose ⇌ D-Ribulose in the cytosol. L-fucose isomerase (EC 5.3.1.3), encoded by WP_084057886.1.
- L-Arginine + H2O → L-Citrulline + Ammonium in the cytosol. Arginine deiminase (EC 3.5.3.6), encoded by WP_084057564.1.
- H2O + Cyclic diguanosine monophosphate → H+ + 5-Phosphoguanylyl(3->5)guanosine in the cytosol. 3,5-cyclic-nucleotide phosphodiesterase, encoded by WP_084055759.1 or WP_084055851.1 or WP_084056288.1 or WP_084056554.1 or WP_084056659.1 or WP_084056751.1 or WP_084057376.1 or WP_084057696.1 or WP_084057698.1.
- Formyl-CoA + Oxalate ⇌ Formate + Oxalyl-CoA in the cytosol. Formyl-CoA Transferase (EC 2.8.3.16), encoded by WP_084056404.1.
- ATP + D-Fructose 1-phosphate → ADP + D-Fructose 1,6-bisphosphate + H+ in the cytosol. Fructose-1-phosphate kinase (EC 2.7.1.56), encoded by WP_084057736.1.
- ATP + D-Galactose ⇌ ADP + Alpha-D-Galactose 1-phosphate + H+ in the cytosol. Galactokinase (EC 2.7.1.6), encoded by WP_084058514.1.
- Alpha-D-Galactose 1-phosphate + UDPglucose ⇌ D-Glucose 1-phosphate + UDPgalactose in the cytosol. UDPglucose--hexose-1-phosphate uridylyltransferase (EC 2.7.7.12), no gene assigned.
- Maltopentaose + Phosphate ⇌ D-Glucose 1-phosphate + Maltotetraose in the cytosol. Maltodextrin phosphorylase (maltopentaose) (EC 2.4.1.1), no gene assigned.
- Maltohexaose + Phosphate ⇌ D-Glucose 1-phosphate + Maltopentaose in the cytosol. Maltodextrin phosphorylase (maltohexaose) (EC 2.4.1.1), no gene assigned.
- Maltoheptaose + Phosphate ⇌ D-Glucose 1-phosphate + Maltohexaose in the cytosol. Maltodextrin phosphorylase (maltoheptaose) (EC 2.4.1.1), no gene assigned.
- D-Glucose 1-phosphate ⇌ D-Glucose 6-phosphate in the cytosol. Phosphoglucomutase (EC 5.4.2.5), encoded by WP_084056716.1.
- Maltose + Maltohexaose → D-Glucose + Maltoheptaose in the cytosol. Amylomaltase (maltohexaose) (EC 2.4.1.25), encoded by WP_084057807.1.
- Maltose + Maltopentaose → D-Glucose + Maltohexaose in the cytosol. Amylomaltase (maltopentaose) (EC 2.4.1.25), encoded by WP_084057807.1.
- Maltose + Maltotetraose → D-Glucose + Maltopentaose in the cytosol. Amylomaltase (maltotetraose) (EC 2.4.1.25), encoded by WP_084057807.1.
- H2O + Maltotetraose → D-Glucose + Maltotriose in the cytosol. Maltodextrin glucosidase (maltotetraose), no gene assigned.
- Maltose + Maltotriose → D-Glucose + Maltotetraose in the cytosol. Amylomaltase (maltotriose) (EC 2.4.1.25), encoded by WP_084057807.1.
- UDPglucose ⇌ UDPgalactose in the cytosol. UDPglucose 4-epimerase (EC 5.1.3.2), encoded by WP_084058572.1 or WP_084058582.1 or WP_084058790.1.
- Galactitol 1-phosphate + NAD+ ⇌ H+ + NADH + D-Tagatose 6-phosphate in the cytosol. Galactitol-1-phosphate dehydrogenase (EC 1.1.1.251, 1.1.1.), no gene assigned.
- ATP + D-Tagatose 6-phosphate → ADP + H+ + D-Tagatose 1,6-biphosphate in the cytosol. Phosphofructokinase (EC 2.7.1.56), encoded by WP_084055964.1 or WP_084056468.1.
- H+ + Hydroxypyruvate + NADH → (R)-Glycerate + NAD+ in the cytosol. Hydroxypyruvate reductase (NADH) (EC 1.1.1.81), encoded by WP_084056945.1 or WP_084057910.1.
- 2-Methylcitrate → Cis-2-Methylaconitate + H2O in the cytosol. 2-methylcitrate dehydratase (EC 4.2.1.79), no gene assigned.
- Cis-2-Methylaconitate + H2O ⇌ Methylisocitrate in the cytosol. 2-methylisocitrate dehydratase (EC 4.2.1.99), encoded by WP_084057352.1.
- 2-Oxobutanoate + CoA → Formate + Propanoyl-CoA in the cytosol. 2-Oxobutanoate formate lyase (EC 2.3.1.54), encoded by WP_084057118.1 and WP_084057119.1.
- Propanoyl-CoA + Succinate → Propionate (n-C3:0) + Succinyl-CoA in the cytosol. Propanoyl-CoA: succinate CoA-transferase (EC 2.8.3.1), encoded by WP_084057437.1.
- ATP + CoA + Propionate (n-C3:0) → ADP + Phosphate + Propanoyl-CoA in the cytosol. Acetate-CoA ligase (ADP-forming) (EC 6.2.1.13), encoded by WP_084057343.1.
- Phosphate + Propanoyl-CoA → CoA + Propanoyl phosphate in the cytosol. Phosphate acetyltransferase (EC 2.3.1.8), no gene assigned.
- ADP + Propanoyl phosphate ⇌ ATP + Propionate (n-C3:0) in the cytosol. Propionate kinase (EC 2.7.2.15), encoded by WP_084057811.1.
- Succinyl-CoA → (R)-Methylmalonyl-CoA in the cytosol. Methylmalonyl-CoA mutase (EC 5.4.99.2), encoded by WP_084055796.1 and WP_084058784.1.
- (R)-Methylmalonyl-CoA ⇌ (S)-Methylmalonyl-CoA in the cytosol. Methylmalonyl-CoA epimerase (EC 5.1.99.1), encoded by WP_084055793.1 or WP_084057124.1.
- H+ + (S)-Methylmalonyl-CoA → CO2 + Propanoyl-CoA in the cytosol. Methylmalonyl-CoA decarboxylase (EC 4.1.1.9), no gene assigned.
- ATP + CoA + Phenylacetic acid → AMP + Phenylacetyl-CoA + Diphosphate in the cytosol. Phenylacetate-CoA ligase (EC 6.2.1.30), encoded by WP_084055777.1 or WP_084055828.1 or WP_084056816.1 or WP_084058527.1.
- H+ + NADPH + O2 + Phenylacetyl-CoA → H2O + NADP+ + Ring 1,2-epoxyphenylacetyl-CoA in the cytosol. Ring 1,2-phenylacetyl-CoA epoxidase (NADPH), no gene assigned.
- Ring 1,2-epoxyphenylacetyl-CoA ⇌ 2-oxepin-2(3H)-ylideneacetyl-CoA in the cytosol. Ring 1,2-epoxyphenylacetyl-CoA isomerase (oxepin-CoA forming), encoded by WP_084055699.1.
- 2-oxepin-2(3H)-ylideneacetyl-CoA + 2 H2O + NADP+ → 3-oxo-5,6-dehydrosuberyl-CoA + 2 H+ + NADPH in the cytosol. Oxepin-CoA hydrolase/ 3-oxo-5,6-dehydrosuberyl-CoA semialdehyde dehydrogenase (NADP+), no gene assigned.
- 3-oxo-5,6-dehydrosuberyl-CoA + CoA → 2,3-dehydroadipyl-CoA + Acetyl-CoA in the cytosol. 3-oxo-5,6-dehydrosuberyl-CoA thiolase (EC 2.3.1.223), encoded by WP_084055699.1 and WP_084057804.1.
- 2,3-dehydroadipyl-CoA + H2O ⇌ (3S)-3-Hydroxyadipyl-CoA in the cytosol. 2,3-dehydroadipyl-CoA hydratase (EC 4.2.1.17), encoded by WP_084057805.1.
- (3S)-3-Hydroxyadipyl-CoA + NAD+ ⇌ H+ + NADH + 3-Oxoadipyl-CoA in the cytosol. 3-hydroxyadipyl-CoA dehydrogenase (NAD+) (EC 1.1.1.35), no gene assigned.
- 2-Phosphoglycolate + H2O → Glycolate + Phosphate in the cytosol. Phosphoglycolate phosphatase (EC 3.1.3.18), encoded by WP_084057417.1 or WP_084058182.1.
- Glycolate + Menaquinone 8 → Glyoxylate + Menaquinol 8 in the cytosol. Glycolate oxidase, encoded by WP_084055737.1 and WP_084059116.1.
- D-Mannose 1-phosphate ⇌ D-Mannose 6-phosphate in the cytosol. Phosphomannomutase (EC 5.4.2.8), encoded by WP_084058516.1 or WP_084058792.1.
- D-Mannose 6-phosphate ⇌ D-Fructose 6-phosphate in the cytosol. Mannose-6-phosphate isomerase (EC 5.3.1.8), encoded by WP_084057213.1 or WP_084057644.1.
- H2O + Propanal + Ferredoxin (oxidized form 4:2) → 3 H+ + Propionate (n-C3:0) + Ferredoxin (reduced form 4:2) in the cytosol. Propanal:ferredoxin oxidoreductase, encoded by WP_084058752.1.
- ATP + D-Ribose → ADP + H+ + Alpha-D-Ribose 5-phosphate in the cytosol. Ribokinase (EC 2.7.1.15), encoded by WP_084057085.1.